L-tyrosine biosynthesis in Mucor ambiguus

Class: Amino-acid biosynthesis. Proteins placed by automatic annotation (unreviewed entries).

Sub-pathway: (4-hydroxyphenyl)pyruvate from prephenate (NADP(+) route)
Step 1 of 1: prephenate dehydrogenase (NADP(+)) (EC 1.3.1.13). Genes: MAM1_0446c10552 (A0A0C9LYE5)
  prephenate + NADP(+) = 3-(4-hydroxyphenyl)pyruvate + CO2 + NADPH [RHEA:21640]
